Carbohydrate metabolism > oxidative pentose phosphate pathway > non-oxidative phase > transaldolase
Citrus clementina, MapMan bin assignment (PLAZA 5.0)

Identifier: 3.9.2.4
Parent bin: Carbohydrate metabolism > oxidative pentose phosphate pathway > non-oxidative phase

Genes assigned to this bin (1):
- LOC18033078 (transaldolase)
